# RNA processing > organelle machinery > RNA modification > C-to-U RNA editing > PPR-type RNA editing factor activities > RNA editing factor (CRR21)

Organism: Medicago truncatula
Source: MapMan bin assignment (PLAZA 5.0)

Genes assigned to this bin (1):
- Medtr8g066670

Identifier: 16.11.3.3.4.44
Parent bin: RNA processing > organelle machinery > RNA modification > C-to-U RNA editing > PPR-type RNA editing factor activities
